Purine synthesis in Lachnospiraceae nov ERR2230148
Subsystem of AGORA2 Lachnospiraceae nov ERR2230148, a genome-scale metabolic model of Lachnospiraceae nov ERR2230148, version 2.01. It holds 11 reactions and 10 genes.
Reactions are grouped by the subsystem they have in other AGORA2 strains.

- N6-(1,2-Dicarboxyethyl)-AMP <=> AMP + Fumarate in the cytoplasm. adenylsuccinate lyase (EC 4.3.2.2), encoded by ERR2230148.contigs.RAST.CDS.1323. Rhea 16856; KEGG R01083; MetaNetX MNXR95493.
- (S)-2-[5-Amino-1-(5-phospho-D-ribosyl)imidazole-4-carboxamido]succinate <=> 5-Amino-1-(5-Phospho-D-ribosyl)imidazole-4-carboxamide + Fumarate in the cytoplasm. adenylosuccinate lyase (EC 4.3.2.2), encoded by ERR2230148.contigs.RAST.CDS.1323. MetaNetX MNXR95494.
- 10-Formyltetrahydrofolate + 5-Amino-1-(5-Phospho-D-ribosyl)imidazole-4-carboxamide <=> 5-Formamido-1-(5-phospho-D-ribosyl)imidazole-4-carboxamide + 5,6,7,8-Tetrahydrofolate in the cytoplasm. Phosphoribosylaminoimidazolecarboxamide Formyltransferase (EC 2.1.2.3), encoded by ERR2230148.contigs.RAST.CDS.2752 and ERR2230148.contigs.RAST.CDS.2752. Rhea 22195; KEGG R04560; MetaNetX MNXR95639.
- Water + IMP <=> 5-Formamido-1-(5-phospho-D-ribosyl)imidazole-4-carboxamide in the cytoplasm. IMP Cyclohydrolase (EC 2.1.2.3, 3.5.4.10), encoded by ERR2230148.contigs.RAST.CDS.2752 and ERR2230148.contigs.RAST.CDS.2752. Rhea 18448; KEGG R01127; MetaNetX MNXR100783.
- L-glutamine + Water + 5-Phospho-alpha-D-ribose 1-diphosphate => L-glutamate + Diphosphate + 5-Phospho-beta-D-ribosylamine in the cytoplasm. Glutamine Phosphoribosyldiphosphate Amidotransferase (EC 2.4.2.14), encoded by ERR2230148.contigs.RAST.CDS.2835 or ERR2230148.contigs.RAST.CDS.1945. Rhea 14908; KEGG R01072; MetaNetX MNXR100287.
- ATP + Glycine + 5-Phospho-beta-D-ribosylamine => ADP + N1-(5-Phospho-D-ribosyl)glycinamide + proton + hydrogenphosphate in the cytoplasm. phosphoribosylglycinamide synthetase (EC 6.3.4.13), encoded by ERR2230148.contigs.RAST.CDS.1985. MetaNetX MNXR69784.
- 10-Formyltetrahydrofolate + N1-(5-Phospho-D-ribosyl)glycinamide => N2-Formyl-N1-(5-phospho-D-ribosyl)glycinamide + proton + 5,6,7,8-Tetrahydrofolate in the cytoplasm. phosphoribosylglycinamide formyltransferase, irreversible (EC 2.1.2.2), encoded by ERR2230148.contigs.RAST.CDS.1986. MetaNetX MNXR2551.
- ATP + N2-Formyl-N1-(5-phospho-D-ribosyl)glycinamide + L-glutamine + Water => ADP + 2-(Formamido)-N1-(5-phospho-D-ribosyl)acetamidine + L-glutamate + proton + hydrogenphosphate in the cytoplasm. Phosphoribosylformylglycinamidine Synthase (EC 6.3.5.3), encoded by ERR2230148.contigs.RAST.CDS.2715 and unknown gene and ERR2230148.contigs.RAST.CDS.2715. MetaNetX MNXR103165.
- ATP + 2-(Formamido)-N1-(5-phospho-D-ribosyl)acetamidine => ADP + 5-amino-1-(5-phospho-D-ribosyl)imidazole + 2 proton + hydrogenphosphate in the cytoplasm. phosphoribosylaminoimidazole synthase (EC 6.3.3.1), encoded by ERR2230148.contigs.RAST.CDS.1987. MetaNetX MNXR103157.
- 5-amino-1-(5-phospho-D-ribosyl)imidazole + ATP + Bicarbonate => 5-amino-1-(5-phospho-D-ribosyl)imidazole-4-carboxylate + ADP + proton + hydrogenphosphate in the cytoplasm. Phosphoribosylaminoimidazole carboxylase (EC 4.1.1.21), encoded by unknown gene and ERR2230148.contigs.RAST.CDS.1988. MetaNetX MNXR79878.
- 5-amino-1-(5-phospho-D-ribosyl)imidazole-4-carboxylate + L-aspartate + ATP => (S)-2-[5-Amino-1-(5-phospho-D-ribosyl)imidazole-4-carboxamido]succinate + ADP + proton + hydrogenphosphate in the cytoplasm. phosphoribosylaminoimidazolesuccinocarboxamide synthase (EC 6.3.2.6), encoded by ERR2230148.contigs.RAST.CDS.1690. MetaNetX MNXR103158.